L-proline biosynthesis in Neophocaena asiaeorientalis asiaeorientalis

Class: Amino-acid biosynthesis. Proteins placed by automatic annotation (unreviewed entries).

Sub-pathway: L-glutamate 5-semialdehyde from L-glutamate
Step 2 of 2: glutamate-5-semialdehyde dehydrogenase (EC 1.2.1.41); glutamate 5-kinase (EC 2.7.2.11). Genes: ALDH18A1 (A0A341BUP8)
  L-glutamate 5-semialdehyde + phosphate + NADP(+) = L-glutamyl 5-phosphate + NADPH + H(+) [RHEA:19541]
  L-glutamate + ATP = L-glutamyl 5-phosphate + ADP [RHEA:14877]

Sub-pathway: L-glutamate 5-semialdehyde from L-ornithine
Step 1 of 1: ornithine aminotransferase (EC 2.6.1.13). Genes: OAT (A0A341BYQ5)
  a 2-oxocarboxylate + L-ornithine = L-glutamate 5-semialdehyde + an L-alpha-amino acid [RHEA:13877]
  L-ornithine + 2-oxoglutarate = L-glutamate 5-semialdehyde + L-glutamate [RHEA:25160]

Sub-pathway: L-proline from L-glutamate 5-semialdehyde
Step 1 of 1: pyrroline-5-carboxylate reductase (EC 1.5.1.2). Genes: PYCR3 (A0A341B2B4), PYCR1 (A0A341CPK8)
  L-proline + NAD(+) = (S)-1-pyrroline-5-carboxylate + NADH + 2 H(+) [RHEA:14105]
  L-proline + NADP(+) = (S)-1-pyrroline-5-carboxylate + NADPH + 2 H(+) [RHEA:14109]
